Chromatin organisation > nucleosome remodeling
Daucus carota, MapMan bin assignment (PLAZA 5.0)

Identifier: 12.4
Parent bin: Chromatin organisation
Child terms with annotated genes: Chromatin organisation > nucleosome remodeling > SWI/SNF chromatin remodeling complexes (34); Chromatin organisation > nucleosome remodeling > ISWI chromatin remodeling complexes (21); Chromatin organisation > nucleosome remodeling > INO80 chromatin remodeling complex (8); Chromatin organisation > nucleosome remodeling > SWR1 chromatin remodeling complex (12); Chromatin organisation > nucleosome remodeling > ALC1 chromatin remodeling complex (1); Chromatin organisation > nucleosome remodeling > ETL1 chromatin remodeling complex (1); Chromatin organisation > nucleosome remodeling > CHD chromatin remodeling activities (4); Chromatin organisation > nucleosome remodeling > other chromatin remodeling activities (17)

Chromatin organisation > nucleosome remodeling > SWI/SNF chromatin remodeling complexes (34):
DCAR_002218, DCAR_002397, DCAR_002560, DCAR_003237, DCAR_003565, DCAR_005356, DCAR_006836, DCAR_007508, DCAR_008029, DCAR_008496, DCAR_010148, DCAR_010525, DCAR_012526, DCAR_012638, DCAR_013196, DCAR_013928, DCAR_014034, DCAR_014580, DCAR_015949, DCAR_016713, DCAR_016779, DCAR_017857, DCAR_018560, DCAR_021789, DCAR_022868,
DCAR_023022, DCAR_025426, DCAR_026224, DCAR_027770, DCAR_027850, DCAR_028383, DCAR_028991, DCAR_030416, DCAR_030703

Chromatin organisation > nucleosome remodeling > ISWI chromatin remodeling complexes (21):
DCAR_004044, DCAR_006144, DCAR_006253, DCAR_009584, DCAR_013994, DCAR_015516, DCAR_016092, DCAR_016526, DCAR_017210, DCAR_017213, DCAR_017450, DCAR_018637, DCAR_018746, DCAR_019997, DCAR_021265, DCAR_022735, DCAR_022811, DCAR_023770, DCAR_026088, DCAR_028055, DCAR_031276

Chromatin organisation > nucleosome remodeling > INO80 chromatin remodeling complex (8):
DCAR_002890, DCAR_012336, DCAR_013037, DCAR_017607, DCAR_017608, DCAR_018293, DCAR_025267, DCAR_027605

Chromatin organisation > nucleosome remodeling > SWR1 chromatin remodeling complex (12):
DCAR_004046, DCAR_006059, DCAR_006645, DCAR_007093, DCAR_011346, DCAR_016614, DCAR_018267, DCAR_021679, DCAR_025814, DCAR_030020, DCAR_030975, DCAR_031098

Chromatin organisation > nucleosome remodeling > ALC1 chromatin remodeling complex (1):
- DCAR_032106

Chromatin organisation > nucleosome remodeling > ETL1 chromatin remodeling complex (1):
DCAR_023526

Chromatin organisation > nucleosome remodeling > CHD chromatin remodeling activities (4):
- DCAR_002093
- DCAR_003772
- DCAR_007677
- DCAR_007783

Chromatin organisation > nucleosome remodeling > other chromatin remodeling activities (17):
- DCAR_029033
- DCAR_027294
- DCAR_020591
- DCAR_018495
- DCAR_020590
- DCAR_020007
- DCAR_019177
- DCAR_026018
- DCAR_002184
- DCAR_003247
- DCAR_014660
- DCAR_009131
- DCAR_019761
- DCAR_021168
- DCAR_001951
- DCAR_009135
- DCAR_028378
